Organism: Oryza glaberrima
Source: OglaberrimaCyc enzyme list, placed on PMN pathways by enzyme name (computationally predicted pathway/genome database)

Steps:
1. UDP-α-D-galactose + myo-inositol => H+ + galactinol + UDP (EC 2.4.1.123)
   no enzyme is linked to this step in the database
2. galactinol + sucrose => myo-inositol + raffinose (EC 2.4.1.82)
   enzyme: raffinose synthase, encoded by ORGLA01G0041400, ORGLA04G0133300, ORGLA10G0113800, ORGLA03G0349900, ORGLA07G0059800, ORGLA06G0044100, ORGLA11G0211000
3. galactinol + raffinose => myo-inositol + stachyose (EC 2.4.1.67)
   enzyme: stachyose synthase, encoded by ORGLA11G0204700, ORGLA01G0146300

Genes (9): ORGLA01G0041400, ORGLA04G0133300, ORGLA10G0113800, ORGLA03G0349900, ORGLA07G0059800, ORGLA06G0044100, ORGLA11G0211000, ORGLA11G0204700, ORGLA01G0146300

Pathway name: stachyose biosynthesis

Identifier: PWY-5337
Synonyms: raffinose biosynthesis
Pathway class: Oligosaccharide Biosynthesis
Evidence in the reference record: experimental
References: PMID 10334866, 11115877, 11846875, 15474032

Summary (from the reference record of this pathway):
General Information: Stachyose and raffinose are two members of the so-called 'raffinose series' of sucrosyl oligosaccharides (also known as raffinose family oligosaccharides, RFOs). Sucrosyl oligosaccharides represent a large portion of primary oligosaccharides in plants (defined as oligosaccharides synthesized by the action of a glycosyl transferase that mediates the transfer of a glycopyranosyl residue to either the glucopyranosyl or fructofuranosyl moiety of sucrose. They are differentiated from secondary oligosaccharides which are generated by the hydrolysis of higher oligosaccharides, polysaccharides or heterosides. For review, see ). Members of the raffinose series occur at least in traces in each plant family; it is one of the most widespread sucrosyl oligosaccharide series in flowering plants and might even be ubiquitous (see for review). This series comprises raffinose, stachyose, verbascose,ajugose (see also ajugose biosynthesis I (galactinol-dependent)) as well as several other compounds with a higher degree of polymerization (DP; the highest is a nonasaccharide; none of these higher-DP oligosaccharides in the series have not yet been named). The sugars of this series consist of α1,6-linked chains of D-galactose attached to the 6-glucosyl position of sucrose. They are synthesized in leaves, roots and tubers. Raffinose is usually found in all parts of the plants including seeds, unless another sucrosyl oligosaccharide series prevails. Stachyose is often the main oligosaccharide in storage organs although variations occur between species. Functionally, these soluble carbohydrates are used for carbon transport and storage by the plant, although they have also been reported as possibly acting as protective agents during maturation of drying seeds and during cold stress [PMID 12223781, 11115899]. Sugars of this series have long been considered as undesirable non-digestible factors that promote flatulence. Recently, however, it has been suggested that they might have beneficial effects on the gut microflora. Moreover, they have been suggested for non-food applications (organ preservation) [PMID 11308150]. Enzymes of the pathway: The first step of the biosynthesis starts with the formation of the unusual galactosyl donor galactinol. The enzyme allowing the formation of this compound is galactinol synthase, which catalyzes the transfer of a galactosyl residue from UDP-galactose onto myo-inositol [UDP-galactose:myo-inositol (1-α-D) galactosyltransferase]. Several enzymes with this activity have been characterized and purified. The only known function of galactinol is in the biosynthesis of RFOs; it has therefore been postulated that galactinol synthase might be the committed and regulatory step for the synthesis of these compounds. The following step consists in the transfer of galactosyl units from galactinol to sucrose to form raffinose, the first RFO of the series. The enzyme catalyzing this reaction is known as raffinose synthase (galactinol:sucrose 6-galactosyltransferase). Stachyose is formed by the additional incorporation of a galactosyl unit to raffinose by a stachyose synthase (galactinol:raffinose 6-galactosyltransferase).
